Organism: Marinobacterium lacunae. Proteins placed by automatic annotation (unreviewed entries).

Sub-pathway: phenylpyruvate from prephenate
Step 1 of 1: prephenate dehydratase (EC 4.2.1.51). Genes: ADIMK_3841 (A0A081FUH5)
  prephenate + H(+) = 3-phenylpyruvate + CO2 + H2O [RHEA:21648]
Step 1 of 1: prephenate dehydratase (EC 4.2.1.51); chorismate mutase (EC 5.4.99.5). Genes: ADIMK_0390 (A0A081G3S8)
  prephenate + H(+) = 3-phenylpyruvate + CO2 + H2O [RHEA:21648]
  chorismate = prephenate [RHEA:13897]

Pathway: L-phenylalanine biosynthesis (amino-acid biosynthesis) in Marinobacterium lacunae.
